# Protein translocation > chloroplast > inner envelope TIC translocation system > TIC-20 complex > component Tic56

Organism: Solanum lycopersicum
Source: MapMan bin assignment (MapMan store resource 539)

Genes assigned to this bin (2):
- LOC101255724 (protein TIC 56, chloroplastic)
- Solyc09g015470

Identifier: 23.1.3.1.4
Parent bin: Protein translocation > chloroplast > inner envelope TIC translocation system > TIC-20 complex
